One subsystem of 2382163.3 (emmamglass/ProbioticsAndWomensHealth), a genome-scale metabolic model of Streptococcus koreensis: 26 reactions and 37 genes.
The model file names no subsystems; reactions are grouped by the subsystem or pathway that their identifiers have in BiGG, VMH, KEGG or MetaCyc, so a group may be only a fragment of its pathway.
The model names genes by KEGG entries, such as stra:ATM98_06010. These are probably homologs, not this organism's own genes.

- 3-Phosphoglycerate + ATP ⇌ 1,3-Bisphospho-D-glycerate + ADP in the cytosol. 3-PGK (EC 2.7.2.3), encoded by stra:ATM98_06010.
- NAD + Phosphate + Glyceraldehyde3-phosphate ⇌ NADH + H+ + 1,3-Bisphospho-D-glycerate in the cytosol. 3-phosphoglyceraldehyde dehydrogenase (EC 1.2.1.12, 1.2.1.59), encoded by sip:N597_08090.
- ATP + ALPHA-D-GLUCOSE ⇌ 6-O-phosphonato-alpha-D-glucopyranose + ADP + H+ in the cytosol. ATP:alpha-D-glucose 6-phosphotransferase (EC 2.7.1.1, 2.7.1.2), encoded by fmo:C4N19_01680 or lga:LGAS_0197 or myl:C3E77_01360 or cbe:Cbei_4565 or ski:D7D50_07685.
- 6-O-phosphonato-alpha-D-glucopyranose ⇌ 6-O-phosphonato-beta-D-fructofuranose in the cytosol. RXN-6182 (EC 5.3.1.9), encoded by eri:EEI45_01100 or ski:D7D50_03780.
- 1,6-di-O-phosphonato-beta-D-fructofuranose + H2O ⇌ 6-O-phosphonato-beta-D-fructofuranose + Phosphate in the cytosol. D-fructose 1,6-diphosphatase (EC 3.1.3.11), encoded by marr:BKP56_00885.
- ATP + 6-O-phosphonato-beta-D-fructofuranose ⇌ ADP + H+ + 1,6-di-O-phosphonato-beta-D-fructofuranose in the cytosol. 6-phosphofructokinase (EC 2.7.1.11), encoded by sip:N597_03000.
- 1,6-di-O-phosphonato-beta-D-fructofuranose ⇌ Glycerone-phosphate + Glyceraldehyde3-phosphate in the cytosol. 1,6-Diphosphofructose aldolase (EC 4.1.2.13), encoded by sig:N596_08990.
- Glyceraldehyde3-phosphate ⇌ Glycerone-phosphate in the cytosol. Triosephosphate Isomerase (EC 5.3.1.1), encoded by ski:D7D50_06395.
- D-Glucose ⇌ beta-D-Glucose in the cytosol. Aldose 1-epimerase (EC 5.1.3.3), encoded by bvo:Pan97_34940 or ssv:SSU98_0443 or ski:D7D50_02785.
- ATP + beta-D-Glucose ⇌ beta-D-Glucose 6-phosphate + ADP + H+ in the cytosol. Glucokinase (EC 2.7.1.1, 2.7.1.2), encoded by fmo:C4N19_01680 or lga:LGAS_0197 or myl:C3E77_01360 or cbe:Cbei_4565 or ski:D7D50_07685.
- D-glucose-6-phosphate ⇌ beta-D-Glucose 6-phosphate in the cytosol. Glucose-6-Phosphate Isomerase (EC 5.1.3.15, 5.3.1.9), encoded by eri:EEI45_01100 or ski:D7D50_03780.
- beta-D-Glucose 6-phosphate ⇌ D-fructose-6-phosphate in the cytosol. Glucose-6-Phosphate Isomerase (EC 5.3.1.9), encoded by eri:EEI45_01100 or ski:D7D50_03780.
- Salicin-6P + H2O ⇌ Saligenin + beta-D-Glucose 6-phosphate in the cytosol. Salicin 6-phosphate glucohydrolase (EC 3.2.1.86), encoded by ski:D7D50_04970 or ski:D7D50_01570.
- Arbutin-6P + H2O ⇌ Quinol + beta-D-Glucose 6-phosphate in the cytosol. Arbutin 6-phosphate glucohydrolase (EC 3.2.1.86), encoded by ski:D7D50_04970 or ski:D7D50_01570.
- Ethanol + NAD ⇌ Acetaldehyde + NADH + H+ in the cytosol. ALCOHOL-DEHYDROG-RXN (EC 1.1.1.1, 1.1.1.71), encoded by ski:D7D50_08870 or ski:D7D50_02750 or ski:D7D50_00800 or std:SPPN_10495.
- 3-Phosphoglycerate ⇌ 2-Phospho-D-glycerate in the cytosol. 2-Phospho-D-glycerate 2,3-phosphomutase (EC 5.4.2.1, 5.4.2.11, 5.4.2.12), encoded by ski:D7D50_00010 or ski:D7D50_04275 or cben:EG339_18050.
- 2-Phospho-D-glycerate ⇌ H2O + Phosphoenolpyruvate in the cytosol. 14-3-2-protein (EC 4.2.1.11), encoded by ski:D7D50_06510.
- Oxaloacetate + GTP ⇌ CO2 + GDP + Phosphoenolpyruvate in the cytosol. Gtp:Oxaloacetate Carboxy-Lyase (Adding Gtp;Phosphoenolpyruvate-Forming) (EC 4.1.1.32), encoded by tbz:BK011_03200.
- ADP + Phosphoenolpyruvate + H+ ⇌ ATP + Pyruvate in the cytosol. ATP:pyruvate 2-O-phosphotransferase (EC 2.7.1.40), encoded by sig:N596_01315.
- Pyruvate + TPP + H+ → 2-Hydroxyethyl-ThPP + CO2 in the cytosol. pyruvate dehydrogenase E1 component alpha subunit (EC 1.2.4.1, 2.2.1.6, 4.1.1.1), encoded by sig:N596_02420 or sig:N596_09145 or sig:N596_02425 or ski:D7D50_01055.
- Lipoamide + 2-Hydroxyethyl-ThPP ⇌ TPP + S-Acetyldihydrolipoamide in the cytosol. 2-(alpha-Hydroxyethyl)thiamine diphosphate:lipoamide (EC 1.2.4.1), encoded by sig:N596_02420 or sig:N596_02425.
- Dihydrolipoamide + Acetyl-CoA ⇌ S-Acetyldihydrolipoamide + CoA in the cytosol. DIHYDLIPACETRANS-RXN (EC 2.3.1.12), encoded by ski:D7D50_08005.
- L-Lactate + NAD ⇌ NADH + Pyruvate + H+ in the cytosol. (S)-Lactate:NAD+ oxidoreductase (EC 1.1.1.27), encoded by sig:N596_02215.
- Oxaloacetate + ITP → CO2 + Phosphoenolpyruvate + IDP in the cytosol. Itp:Oxaloacetate Carboxy-Lyase (Adding Itp; Phosphoenolpyruvate-Forming) (EC 4.1.1.32), encoded by tbz:BK011_03200.
- Glucose-1-phosphate ⇌ D-glucose-6-phosphate in the cytosol. Phosphoglucomutase (EC 5.4.2.2, 5.4.2.5), encoded by ski:D7D50_08130 or salx:SALLE_v1c03860.
- Dihydrolipoamide-E + NAD ⇌ Enzyme N6-(lipoyl)lysine + NADH + H+ in the cytosol. Enzyme N6-(Dihydrolipoyl)Lysine:Nad+ Oxidoreductase; Dihydrolipoyl Dehydrogenase (EC 1.8.1.4), encoded by ski:D7D50_08000.

Genes: stra:ATM98_06010, fmo:C4N19_01680, lga:LGAS_0197, myl:C3E77_01360, cbe:Cbei_4565, ski:D7D50_07685, bvo:Pan97_34940, ssv:SSU98_0443, ski:D7D50_02785, marr:BKP56_00885, eri:EEI45_01100, ski:D7D50_03780, ski:D7D50_04970, ski:D7D50_01570, ski:D7D50_08870, ski:D7D50_02750, ski:D7D50_00800, std:SPPN_10495, ski:D7D50_00010, ski:D7D50_04275, cben:EG339_18050, ski:D7D50_08005, ski:D7D50_06510, tbz:BK011_03200, sig:N596_02420, sig:N596_09145, sig:N596_02425, ski:D7D50_01055, ski:D7D50_08130, salx:SALLE_v1c03860, ski:D7D50_06395, sig:N596_01315, ski:D7D50_08000, sip:N597_08090, sig:N596_02215, sig:N596_08990, sip:N597_03000

Subsystem: Glycolysis / Gluconeogenesis